Protein biosynthesis > translation elongation > eEF1 aminoacyl-tRNA binding factor activity > eEF1B eEF1A-GDP-recycling complex > component eEF1B-beta/-delta
Eucalyptus grandis, MapMan bin assignment (PLAZA 5.0)

Identifier: 17.5.1.2.1
Parent bin: Protein biosynthesis > translation elongation > eEF1 aminoacyl-tRNA binding factor activity > eEF1B eEF1A-GDP-recycling complex

Genes assigned to this bin (6):
- Eucgr.G01312
- LOC104421434 (elongation factor 1-beta 2)
- LOC104414554 (elongation factor 1-delta 1)
- LOC104433448 (elongation factor 1-delta)
- Eucgr.B03448
- LOC104429023 (elongation factor 1-beta 2)
